EMBL GEMs Gordonia sputi NBRC 100414: Nitrogen metabolism
Organism: Gordonia sputi NBRC 100414
8 reactions and 9 genes.
The model file names no subsystems; reactions are grouped by the subsystem or pathway that their identifiers have in BiGG, VMH, KEGG or MetaCyc, so a group may be only a fragment of its pathway.

- Allantoin + H2O => Allantoate + H+ in the cytosol. Allantoinase (EC 3.5.2.5), encoded by WP_005201796.1 or WP_005204947.1.
- Cyanate + 3 H+ + Bicarbonate => 2 CO2 + Ammonium in the cytosol. Cyanate aminohydrolase (EC 4.2.1.104), encoded by WP_039856517.1.
- CO2 + 5,10-Methylenetetrahydrofolate + Nicotinamide adenine dinucleotide - reduced + Ammonium => Glycine + Nicotinamide adenine dinucleotide + 5,6,7,8-Tetrahydrofolate in the cytosol. GLYCL 2 (EC 2.1.2.10), encoded by WP_005207627.1.
- CO2 + H2O <=> Carbonic acid in the cytosol. Carboxylic acid dissociation, encoded by WP_005204789.1 or WP_082965587.1.
- Nicotinamide adenine dinucleotide - reduced + 2 Nitric oxide + 2 O2 => H+ + Nicotinamide adenine dinucleotide + 2 Nitrate in the cytosol. Nitric oxide dioxygenase (EC 1.14.12.17), encoded by WP_005206368.1 or WP_005208364.1.
- 2 H+ + Nitrate + 2 Reduced ferredoxin => H2O + Nitrite + 2 Oxidized ferredoxin in the cytosol. Ferredoxin-nitrate reductase (EC 1.7.7.2), encoded by WP_005204067.1.
- Nicotinamide adenine dinucleotide phosphate - reduced + 2 Nitric oxide + 2 O2 => H+ + Nicotinamide adenine dinucleotide phosphate + 2 Nitrate in the cytosol. Nitric oxide dioxygenase (EC 1.14.12.17), encoded by WP_005206368.1 or WP_005208364.1.
- 2 H+ + H2O + (-)-Ureidoglycolate => CO2 + Glyoxylate + 2 Ammonium in the cytosol. Ureidoglycolate hydrolase (EC 3.5.3.19), no gene assigned.